Ubiquinone biosynthesis in Allosphingosinicella deserti

Class: Cofactor biosynthesis. Proteins placed by automatic annotation (unreviewed entries).

Member: 4-hydroxybenzoate polyprenyltransferase (EC 2.5.1.39). Genes: ubiA (C7I55_01805, A0A2P7QYV9)
  all-trans-octaprenyl diphosphate + 4-hydroxybenzoate = 4-hydroxy-3-(all-trans-octaprenyl)benzoate + diphosphate [RHEA:27782]
Member: 2-methoxy-6-polyprenyl-1,4-benzoquinol methylase (EC 2.1.1.201); demethylmenaquinone methyltransferase (EC 2.1.1.163). Genes: ubiE (C7I55_20380, A0A2P7QJA0)
  a 2-methoxy-6-(all-trans-polyprenyl)benzene-1,4-diol + S-adenosyl-L-methionine = a 5-methoxy-2-methyl-3-(all-trans-polyprenyl)benzene-1,4-diol + S-adenosyl-L-homocysteine + H(+) [RHEA:28286]
  a 2-demethylmenaquinol + S-adenosyl-L-methionine = a menaquinol + S-adenosyl-L-homocysteine + H(+) [RHEA:42640]
Member: 3-demethylubiquinol 3-O-methyltransferase (EC 2.1.1.64); 2-polyprenyl-6-hydroxyphenol methylase (EC 2.1.1.222). Genes: ubiG (C7I55_02670, A0A2P7R0A6)
  a 3-demethylubiquinol + S-adenosyl-L-methionine = a ubiquinol + S-adenosyl-L-homocysteine + H(+) [RHEA:44380]
  a 3-(all-trans-polyprenyl)benzene-1,2-diol + S-adenosyl-L-methionine = a 2-methoxy-6-(all-trans-polyprenyl)phenol + S-adenosyl-L-homocysteine + H(+) [RHEA:31411]
Member: 3-demethoxyubiquinol 3-hydroxylase (EC 1.14.99.60). Genes: coq7 (C7I55_03160, A0A2P7R0B4)
  a 5-methoxy-2-methyl-3-(all-trans-polyprenyl)benzene-1,4-diol + AH2 + O2 = a 3-demethylubiquinol + A + H2O [RHEA:50908]
Other members. Genes: ubiB (C7I55_20375, A0A2P7QJ99), C7I55_04400 (A0A2P7QUC6)
